One subsystem of EMBL GEMs Millisia brevis NBRC 105863, a genome-scale metabolic model of Millisia brevis NBRC 105863: 5 reactions and 4 genes.
The model file names no subsystems; reactions are grouped by the subsystem or pathway that their identifiers have in BiGG, VMH, KEGG or MetaCyc, so a group may be only a fragment of its pathway.

1. FMNH2 dependent monooxygenase
   Reduced FMN + O2 + Taurine -> Aminoacetaldehyde + FMN + H+ + H2O + Sulfite  (cytosol)
   Genes: WP_066903880.1

2. Aminoacetaldehyde oxidation
   Aminoacetaldehyde + H2O + NAD+ -> Glycine + 2 H+ + NADH  (cytosol)
   Genes: WP_066913228.1

3. MSHAMID
   H2O + Bimane conjugated mycothiol (mtb) -> 1D-myo-inositol 2-deoxy-D-glucopyranoside + Acetyl-cystine-bimane  (cytosol)
   Genes: WP_066905595.1

4. Mycothiol synthase
   Acetyl-CoA + Cys-1D-myo-inositol 2-deoxy-D-glucopyranoside -> CoA + Mycothiol (reduced)  (cytosol)
   Genes: WP_066908631.1

5. Metanesulfonate reductase  NADPH2, EC 1.8.2.2
   3 H2O + 3 NADP+ + Methanethiol <-> 4 H+ + Methanesulfonate + 3 NADPH  (cytosol)

Genes: WP_066913228.1, WP_066903880.1, WP_066905595.1, WP_066908631.1

Subsystem: Sulfur metabolism